# Cytoskeleton in muscle cells - Lepidochelys kempii (Atlantic ridley)
KEGG pathway lkp04820
Organism: Lepidochelys kempii (Atlantic ridley) (Eukaryotes > Animals > Reptiles > Testudines)
Genes are placed on KEGG's reference pathway by orthology. The organism may not use every step.
Only part of this genome's gene assignments is listed here.
Class: Cellular Processes > Cell motility

Genes
AMPD2 (140901194): AMP deaminase [K01490; EC 3.5.4.6]
AMPD1 (140901403): AMP deaminase [K01490; EC 3.5.4.6]
AMPD3 (140912695): AMP deaminase [K01490; EC 3.5.4.6]
ATP1B1 (140896400): sodium/potassium-transporting ATPase subunit beta [K01540]
ATP1B3 (140917304): sodium/potassium-transporting ATPase subunit beta [K01540]
ATP1B4 (140917776): sodium/potassium-transporting ATPase subunit beta [K01540]
ENO2 (140898228): enolase 1/2/3 [K01689; EC 4.2.1.11]
ENO1 (140900248): enolase 1/2/3 [K01689; EC 4.2.1.11]
DAAM2 (140909394): dishevelled associated activator of morphogenesis [K04512]
DAAM1 (140913477): dishevelled associated activator of morphogenesis [K04512]
DCN (140905039): decorin [K04660]
LAMA1 (140906822): laminin, alpha 1/2 [K05637]
LAMA2 (140909004): laminin, alpha 1/2 [K05637]
VCL (140914689): vinculin [K05700]
FN1 (140895879): fibronectin 1 [K05717]
ITGB1 (140907746): integrin beta 1 [K05719]
MYL1 (140895325): myosin light chain 1 [K05738]
DIAPH3 (140903559): diaphanous 3 [K05745]
DIAPH1 (140915806): diaphanous 3 [K05745]
DIAPH2 (140917627): diaphanous 3 [K05745]
SPTAN1 (140899250): spectrin alpha, non-erythrocytic (fodrin) [K06114]
SPTBN4 (140902362): spectrin beta, non-erythrocytic 1/4/5 [K06115]
SPTBN1 (140909578): spectrin beta, non-erythrocytic 1/4/5 [K06115]
SPTBN5 (140913613): spectrin beta, non-erythrocytic 1/4/5 [K06115]
COL1A1 (140903855): collagen type I alpha [K06236]
COL1A2 (140906173): collagen type I alpha [K06236]
COL4A2 (140913380): collagen type IV alpha [K06237]
COL4A1 (140913383): collagen type IV alpha [K06237]
COL4A3 (140917000): collagen type IV alpha [K06237]
COL4A4 (140917001): collagen type IV alpha [K06237]
COL4A5 (140917753): collagen type IV alpha [K06237]
COL4A6 (140917755): collagen type IV alpha [K06237]
COL6A3 (140895893): collagen type VI alpha [K06238]
COL6A1 (140895955): collagen type VI alpha [K06238]
COL6A2 (140895957): collagen type VI alpha [K06238]
COL6A6 (140907401): collagen type VI alpha [K06238]
AGRN (140899998): agrin [K06254]
HSPG2 (140899992): basement membrane-specific heparan sulfate proteoglycan core protein [K06255]
SDC1 (140908556): syndecan 1 [K06257]
DAG1 (140914568): dystroglycan 1 [K06265]
TLN2 (140894857): talin [K06271]
TLN1 (140911043): talin [K06271]
ZYX (140898563): zyxin [K06273]
ITGA2B (140903753): integrin alpha 2B [K06476]
ITGA1 (140911261): integrin alpha 1 [K06480]
ITGA2 (140911263): integrin alpha 2 [K06481]
ITGA3 (140904081): integrin alpha 3 [K06482]
ITGA4 (140895701): integrin alpha 4 [K06483]
ITGA5 (140900663): integrin alpha 5 [K06484]
ITGA6 (140895643): integrin alpha 6 [K06485]
ITGAV (140895720): integrin alpha V [K06487]
ITGB3 (140903777): integrin beta 3 [K06493]
ITGB4 (140898364): integrin beta 4 [K06525]
ITGA7 (140900720): integrin alpha 7 [K06583]
ITGA8 (140907663): integrin alpha 8 [K06584]
ITGA9 (140907324): integrin alpha 9 [K06585]
ITGA10 (140902492): integrin alpha 10 [K06586]
ITGA11 (140917969): integrin alpha 11 [K06587]
ITGB5 (140895456): integrin beta 5 [K06588]
ITGB6 (140895292): integrin beta 6 [K06589]
ITGB7 (140900856): integrin beta 7 [K06590]
ITGB8 (140907556): integrin beta 8 [K06591]
VCAN (140911419): versican core protein [K06793]
FBN1 (140894946): fibrillin 1 [K06825]
NID1 (140909269): nidogen (entactin) [K06826]
NID2 (140913528): nidogen (entactin) [K06826]
DSG2 (140906750): desmoglein 2 [K07597]
VIM (140907670): vimentin [K07606]
DES (140895359): desmin [K07610]
COL9A3 (140896935): collagen type IX alpha [K08131]
COL9A2 (140900335): collagen type IX alpha [K08131]
COL9A1 (140908691): collagen type IX alpha [K08131]
ANK3 (140914771): ankyrin-3 [K09259]
TPM3 (140902717): tropomyosin 3 [K09290]
CSRP1 (140901210): cysteine and glycine-rich protein [K09377]
CSRP2 (140905083): cysteine and glycine-rich protein [K09377]
CSRP3 (140913600): cysteine and glycine-rich protein [K09377]
JUP (140904056): junction plakoglobin [K10056]
MYL2 (140898543): myosin regulatory light chain 2 [K10351]
MYH10 (140897793): myosin heavy chain 9/10/11/14 [K10352]
140902180: myosin heavy chain 9/10/11/14 [K10352]
MYH9 (140903576): myosin heavy chain 9/10/11/14 [K10352]
MYH11 (140918298): myosin heavy chain 9/10/11/14 [K10352]
ACTA1 (140909236): actin, alpha skeletal muscle [K10354]
CAPZA1 (140901369): F-actin-capping protein subunit alpha [K10364]
CAPZA2 (140905241): F-actin-capping protein subunit alpha [K10364]
CAPZA3 (140906227): F-actin-capping protein subunit alpha [K10364]
CAPZB (140900119): F-actin-capping protein subunit beta [K10365]
DMD (140916348): dystrophin [K10366]
140894935: tropomodulin [K10370]
TMOD4 (140902702): tropomodulin [K10370]
TMOD1 (140911910): tropomodulin [K10370]
TNNI1 (140901359): troponin I, slow skeletal muscle [K10371]
TNNT1 (140901875): troponin T, slow skeletal muscle [K10372]
TPM1 (140894855): tropomyosin 1 [K10373]
TPM2 (140911041): tropomyosin 2 [K10374]
TPM4 (140903323): tropomyosin 4 [K10375]
DSP (140907017): desmoplakin [K10381]
PLEC (140906226): plectin [K10388]
TNNC2 (140897319): troponin C, skeletal muscle [K12042]
TNNI2 (140913821): troponin I, fast skeletal muscle [K12043]
TNNI3 (140902259): troponin I, cardiac muscle [K12044]
TNNT2 (140901341): troponin T, cardiac muscle [K12045]
ACTC1 (140913125): actin, alpha cardiac muscle [K12314]
140913850: actin, alpha cardiac muscle [K12314]
ACTG2 (140903543): actin, gamma-enteric smooth muscle [K12315]
MYBPC1 (140908566): myosin-binding protein C, slow-type [K12557]
SGCD (140915522): delta-sarcoglycan [K12563]
SGCG (140901568): gamma-sarcoglycan [K12564]
SGCB (140910632): beta-sarcoglycan [K12566]
MYBPC3 (140913606): myosin-binding protein C, cardiac-type [K12568]
140901949: emerin [K12569]
LMNA (140902797): lamin A/C [K12641]
PKP2 (140906296): plakophilin 2 [K12642]
MYL3 (140906091): myosin light chain 3 [K12749]
140903792: myosin light chain 4 [K12750]
MYL5 (140911851): myosin regulatory light chain 5 [K12753]
MYL7 (140903470): myosin regulatory light chain 7 [K12754]
MYL9 (140897340): myosin regulatory light chain 9 [K12755]
MYL11 (140913710): fast skeletal myosin light chain 2 [K12758]
FHL2 (140914113): four and a half LIM domains protein 2 [K14380]
SDC3 (140900365): syndecan 3 [K16337]
SDC4 (140897279): syndecan 4 [K16338]
THBS1 (140913099): thrombospondin 1 [K16857]
FBLN1 (140906135): fibulin 1/2 [K17307]
FBLN2 (140914435): fibulin 1/2 [K17307]
OBSCN (140906188): obscurin-RhoGEF [K17531; EC 2.7.11.1]
NEB (140895929): nebulin [K18267]
SYNE1 (140909128): nesprin-1 [K19326]
SYNE2 (140913447): nesprin-2 [K19346]
SUN2 (140904091): SUN domain-containing protein 1/2 [K19347]
SUN1 (140918211): SUN domain-containing protein 1/2 [K19347]
LBR (140909447): Delta14-sterol reductase (lamin-B receptor) [K19532; EC 1.3.1.70]
PDLIM5 (140910239): PDZ and LIM domain protein 5/6/7 [K19867]
LDB3 (140914757): PDZ and LIM domain protein 5/6/7 [K19867]
140915190: PDZ and LIM domain protein 5/6/7 [K19867]
MYOT (140916485): myotilin [K19875]
140903832: telethonin [K19879]
TCAP (140903931): telethonin [K19879]
ACTN2 (140909278): actinin alpha 2/3 [K21073]
ACTN3 (140914388): actinin alpha 2/3 [K21073]
ANKRD1 (140915348): ankyrin repeat domain-containing protein 1 [K21433]
ANKRD23 (140903506): ankyrin repeat domain-containing protein 23 [K21438]
SYNE3 (140913344): nesprin-3 [K21761]
MYPN (140914789): myopalladin [K22028]
LMOD1 (140901371): leiomodin [K22030]
LMOD2 (140906874): leiomodin [K22030]
LMOD3 (140915155): leiomodin [K22030]
SSPN (140900394): sarcospan [K22194]
FBN3 (140903123): fibrillin 2/3 [K23342]
FBN2 (140911566): fibrillin 2/3 [K23342]
PDLIM2 (140903556): PDZ and LIM domain protein 1/2/3/4 [K23353]
PDLIM3 (140910574): PDZ and LIM domain protein 1/2/3/4 [K23353]
PDLIM1 (140914592): PDZ and LIM domain protein 1/2/3/4 [K23353]
PDLIM4 (140915636): PDZ and LIM domain protein 1/2/3/4 [K23353]
SPTBN2 (140914385): spectrin beta, non-erythrocytic 2 [K23932]
FMNL2 (140895543): formic-like protein [K23957]
FMNL3 (140901030): formic-like protein [K23957]
FMNL1 (140903815): formic-like protein [K23957]
INF2 (140913422): inverted formin-2 [K23958]
SNTA1 (140897365): alpha-syntrophin [K24063]
SYNPO2 (140910334): synaptopodin-2 [K24066]
140898372: myosin heavy chain, skeletal muscle, adult [K24220]
FHL3 (140900372): four and a half LIM domains protein 3 [K24414]
NRAP (140915385): nebulin-related-anchoring protein [K24421]
MYBPH (140901260): myosin-binding protein H [K24494]
NEBL (140907684): nebulette [K25865]
DTNA (140906733): dystrobrevin alpha [K26998]
SGCE (140907606): epsilon-sarcoglycan [K27061]
SGCZ (140910600): zeta-sarcoglycan [K27062]
XIRP2 (140895609): xin actin-binding repeat-containing protein [K27381]
XIRP1 (140907828): xin actin-binding repeat-containing protein [K27381]
FLNC (140905502): filamin-C [K27393]
TMEM43 (140914149): transmembrane protein 43 [K27488]
